Lipoprotein biosynthesis (signal peptide cleavage) in Cyanobacterium aponinum PCC 10605

Class: Protein modification. Proteins placed by automatic annotation (unreviewed entries).

Other members. Genes: lspA (Cyan10605_2781, K9Z8Z7)
